# Cell cycle organisation > DNA replication > initiation > CDC45-recruitment factor (MCM10)

Organism: Musa acuminata
Source: MapMan bin assignment (PLAZA 5.0)

Genes assigned to this bin (1):
- Ma04_g04850

Identifier: 13.2.2.3
Parent bin: Cell cycle organisation > DNA replication > initiation
